L-threonine degradation via oxydo-reductase pathway in Pseudaminobacter soli (ex Li et al. 2025)

Class: Amino-acid degradation. Proteins placed by automatic annotation (unreviewed entries).

Sub-pathway: glycine from L-threonine
Step 1 of 2: L-threonine 3-dehydrogenase (EC 1.1.1.103). Genes: tdh (C7I85_19135, A0A2P7S7U7)
  L-threonine + NAD(+) = (2S)-2-amino-3-oxobutanoate + NADH + H(+) [RHEA:13161]
Step 2 of 2: glycine C-acetyltransferase (EC 2.3.1.29). Genes: kbl (C7I85_19130, A0A2P7S815)
  glycine + acetyl-CoA = (2S)-2-amino-3-oxobutanoate + CoA [RHEA:20736]
